Malonyl-CoA biosynthesis in Janthinobacterium tructae

Class: Lipid metabolism. Proteins placed by automatic annotation (unreviewed entries).

Sub-pathway: malonyl-CoA from acetyl-CoA
Step 1 of 1: biotin carboxylase (EC 6.3.4.14). Genes: accC (FJQ89_14670, A0A4Y6RFX8)
  N(6)-biotinyl-L-lysyl-[protein] + hydrogencarbonate + ATP = N(6)-carboxybiotinyl-L-lysyl-[protein] + ADP + phosphate + H(+) [RHEA:13501]
Step 1 of 1: acetyl-CoA carboxytransferase (EC 2.1.3.15). Genes: accA (FJQ89_00175, A0A4Y6R8V1), accD (FJQ89_11710, A0A4Y6RDP2)
  N(6)-carboxybiotinyl-L-lysyl-[protein] + acetyl-CoA = N(6)-biotinyl-L-lysyl-[protein] + malonyl-CoA [RHEA:54728]
